Acetyl-CoA biosynthesis in Ereboglobus luteus

Class: Metabolic intermediate biosynthesis. Proteins placed by automatic annotation (unreviewed entries).

Sub-pathway: acetyl-CoA from acetate
Step 1 of 2: acetate kinase (EC 2.7.2.1). Genes: ackA (CKA38_05680, A0A2U8E2Q6)
  acetate + ATP = acetyl phosphate + ADP [RHEA:11352]
